One subsystem of 16bestgem Heterosigma akashiwo, a genome-scale metabolic model of Heterosigma akashiwo: 5 reactions and 11 genes.

reaction | equation | compartment | EC | gene rule | PMID
Carbon-dioxide:L-glutamine amido-ligase (ADP-forming, | 2 ATP + L-glutamine + hydrogencarbonate + H2O => L-glutamate + carbamoyl phosphate + 2 ADP + phosphate + 2 H+ | cytosol | - | (H_akashiwo_Contig297_17_3) or (H_akashiwo_Contig1302_1_1) or (H_akashiwo_Contig1241_2_1 and H_akashiwo_Contig1322_5_1) or (H_akashiwo_Contig1941_4_2 and H_akashiwo_Contig1915_1_1) or (H_akashiwo_Contig173_2_1) or (H_akashiwo_Contig152_5_1) | -
Carbamoyl-phosphate:L-aspartate carbamoyltransferase | L-aspartate + carbamoyl phosphate <=> H+ + N-carbamoyl-L-aspartate + phosphate | cytosol | - | (H_akashiwo_Contig297_17_3) or (H_akashiwo_Contig1302_1_1) or (H_akashiwo_Contig1941_4_2 and H_akashiwo_Contig1915_1_1) or (H_akashiwo_Contig173_2_1) or (H_akashiwo_Contig152_5_1) | -
(S)-Dihydroorotate amidohydrolase | (S)-dihydroorotate + H2O <=> H+ + N-carbamoyl-L-aspartate | cytosol | - | (H_akashiwo_Contig297_17_3) or (H_akashiwo_Contig1941_4_2 and H_akashiwo_Contig1915_1_1) or (H_akashiwo_Contig1302_1_1) or (H_akashiwo_Contig2_56_1) or (H_akashiwo_Contig173_2_1) or (H_akashiwo_Contig152_5_1) | -
Orotidine-5'-phosphate:pyrophosphate phosphoribosyltransferase | orotidine 5'-phosphate + diphosphate <=> 5-phospho-α-D-ribose 1-diphosphate + orotate | cytosol | - | (H_akashiwo_Contig1880_1_4) or (H_akashiwo_Contig641_3_1) | -
Orotidine-5'-phosphate carboxy-lyase | H+ + orotidine 5'-phosphate => CO2 + UMP | cytosol | - | (H_akashiwo_Contig1880_1_4) or (H_akashiwo_Contig641_3_1) | -

Genes: H_akashiwo_Contig297_17_3, H_akashiwo_Contig1302_1_1, H_akashiwo_Contig1941_4_2, H_akashiwo_Contig1915_1_1, H_akashiwo_Contig173_2_1, H_akashiwo_Contig152_5_1, H_akashiwo_Contig1241_2_1, H_akashiwo_Contig1322_5_1, H_akashiwo_Contig2_56_1, H_akashiwo_Contig1880_1_4, H_akashiwo_Contig641_3_1

Subsystem: UMP biosynthesis II